Polypeptide chain elongation in Saprolegnia diclina VS20

Class: Protein biosynthesis. Proteins placed by automatic annotation (unreviewed entries).

Member. Genes: SDRG_15774 (T0PM22), SDRG_15257 (T0Q0Q8)
  ATP + H2O = ADP + phosphate + H(+) [RHEA:13065]
Other members. Genes: SDRG_02697 (T0QZC1), SDRG_02095 (T0S7I5)
